A KEGG organism pathway
Organism: Borrelia chilensis (Prokaryotes > Bacteria > Spirochaetota > Borreliella)
The steps and any description are KEGG's general ones. This genome's genes are matched to them by orthology.

## Reactions
* D-Glucose 1-phosphate <=> D-Glucose 6-phosphate (R08639, EC 5.4.2.2). Catalysed by phosphoglucomutase: OY14_00020.
* 1D-myo-Inositol 3-phosphate => myo-Inositol. 1D-myo-Inositol 3-phosphate + H2O <=> myo-Inositol + Orthophosphate (R01187, EC 3.1.3.25). Catalysed by myo-inositol-1(or 4)-monophosphatase: OY14_02585.

This pathway is Streptomycin biosynthesis - Borrelia chilensis.
KEGG pathway bchi00521
Class: Metabolism > Biosynthesis of other secondary metabolites

Streptomycin is an aminocyclitol-aminoglycoside antibiotic produced by Streptomyces griseus. Streptomycin consists of aminocyclitol (streptidine), 6-deoxyhexose (streptose), and N-methyl-L-glucosamine moieties, which are formed by independent biosynthetic pathways. All of the moieties are derived from D-glucose. The streptidine moiety is synthesized via myo-inositol, which is then oxidized at C-1 and transaminated to give scyllo-inosamine. After phosphorylation, the compound is transamidinated by arginine. The same procedure is repeated at the C-3 position. The streptose moiety is made from D-glucose via a dTDP-glucose pathway. The exact biosynthetic route for the N-methyl-L-glucosamine moiety is unknown, though the biosynthetic gene cluster have been proposed.
